A KEGG organism pathway
Organism: Kosakonia styphnolobii (Prokaryotes > Bacteria > Enterobacteria > Kosakonia)
Projected from a reference pathway through KEGG orthologs, so not all of it need apply to this organism.
Only part of this genome's gene assignments is listed here.

Reactions:
  Methylphosphonate => alpha-D-Ribose 1-methylphosphonate 5-triphosphate. ATP + Methylphosphonate <=> alpha-D-Ribose 1-methylphosphonate 5-triphosphate + Adenine (R10185, EC 2.7.8.37). Catalysed by alpha-D-ribose 1-methylphosphonate 5-triphosphate synthase subunit PhnL: phnL (Q5705_11785); alpha-D-ribose 1-methylphosphonate 5-triphosphate synthase subunit PhnH: phnH (Q5705_11765); alpha-D-ribose 1-methylphosphonate 5-triphosphate synthase subunit PhnG: phnG (Q5705_11760).
  alpha-D-Ribose 1-methylphosphonate 5-triphosphate => alpha-D-Ribose 1-methylphosphonate 5-phosphate. alpha-D-Ribose 1-methylphosphonate 5-triphosphate + H2O <=> alpha-D-Ribose 1-methylphosphonate 5-phosphate + Diphosphate (R10186, EC 3.6.1.63). Catalysed by alpha-D-ribose 1-methylphosphonate 5-triphosphate diphosphatase: phnM (Q5705_11790).
  alpha-D-Ribose 1,2-cyclic phosphate 5-phosphate => D-Ribose 1,5-bisphosphate. alpha-D-Ribose 1,2-cyclic phosphate 5-phosphate + H2O <=> D-Ribose 1,5-bisphosphate (R10205, EC 3.1.4.55). Catalysed by phosphoribosyl 1,2-cyclic phosphate phosphodiesterase: phnP (Q5705_11800).

Name of this pathway: Phosphonate and phosphinate metabolism - Kosakonia styphnolobii
KEGG pathway ksy00440
Class: Metabolism > Metabolism of other amino acids

Natural products containing carbon-phosphorous bonds, so-called C-P compounds, are derivatives of phosphonate and phosphinate with substitution of alkyl group for hydrogen of phosphorus-hydrogen bonds. C-P compounds have been found in many organisms, but only protists and bacteria, mostly Actinobacteria, have biosynthetic capacity. A common reaction in the biosynthetic pathway is C-P bond forming reaction from phosphoenolpyruvate (PEP) to phosphonopyruvate (PnPy) catalyzed by PEP phosphomutase. 2-Aminoethylphosphonate (AEP) is the most abundant C-P compound in the natural world. AEP derivatives include phosphonoprotein, phosphonoglycan, and phosphonolipid. Other known C-P compounds are bioactive substances used in medicine (antibiotics) and agriculture (herbicide) such as fosfomycin, FR-33289, rhizocticin, and bialaphos.
